4-aminobutanoate degradation in Nannospalax galili

Class: Amino-acid degradation. Proteins placed by automatic annotation (unreviewed entries).

Member: succinate-semialdehyde dehydrogenase (NAD(+)) (EC 1.2.1.24); succinate-semialdehyde dehydrogenase [NAD(P)(+)] (EC 1.2.1.16). Genes: Aldh5a1 (A0A8C6RUD0)
  succinate semialdehyde + NAD(+) + H2O = succinate + NADH + 2 H(+) [RHEA:13217]
